RSK activation

Organism: Sus scrofa
Source: Reactome R-SSC-444257

Inferred computationally, by protein orthology, from the curated human pathway; names of forms and residue numbers follow that pathway's proteins.

Part of: CREB1 phosphorylation through NMDA receptor-mediated activation of RAS signaling

Evidence (PubMed): 18813292, 12393804, 15632195

Steps:

Step 1. p-S363,S380,T573 RS6K translocates to the nucleus
Equation: p-S221,T359.S363,S380,T573,T732-RSK [cytosol] → p-S221,T359,S363,S380,T573,T732-RSK [nucleoplasm]
Where:
  p-S221,T359.S363,S380,T573,T732-RSK = any of p-S218,T356,S360,S377,T570,T730-RPS6KA2, p-S221,T459,S363,S380,T573,S732-RPS6KA1, p-S232,T368,S372,S389,T581,S742-RPS6KA6
  p-S218,T356,S360,S377,T570,T730-RPS6KA2: with O-phospho-L-serine at 218, O-phospho-L-threonine at 356, O-phospho-L-serine at 360, O-phospho-L-serine at 377, O-phospho-L-threonine at 570, O-phospho-L-threonine at 730
  p-S221,T459,S363,S380,T573,S732-RPS6KA1: with O-phospho-L-serine at 221, O-phospho-L-threonine at 359, O-phospho-L-serine at 363, O-phospho-L-serine at 380, O-phospho-L-threonine at 573, O-phospho-L-serine at 732
  p-S232,T368,S372,S389,T581,S742-RPS6KA6: with O-phospho-L-serine at 232, O-phospho-L-threonine at 368, O-phospho-L-serine at 372, O-phospho-L-serine at 389, O-phospho-L-threonine at 581, O-phospho-L-serine at 742
  p-S221,T359,S363,S380,T573,T732-RSK = any of p-4S,T359,T573-RPS6KA1, p-S218,T356,S360,S377,T570,T730-RPS6KA2, p-S232,T368,S372,S389,T581,S742-RPS6KA6
  p-4S,T359,T573-RPS6KA1: with O-phospho-L-serine at 221, O-phospho-L-serine at 363, O-phospho-L-serine at 380, O-phospho-L-serine at 732, O-phospho-L-threonine at 359, O-phospho-L-threonine at 573
Evidence (PubMed): 18813292, 1545823, 9915826, 12134156, 11585927

Genes (3): RPS6KA1, RPS6KA2, RPS6KA6